Organism: Aspergillus phoenicis ATCC 13157. Proteins placed by automatic annotation (unreviewed entries).

Sub-pathway: acetoacetate and fumarate from L-phenylalanine
Step 6 of 6: fumarylacetoacetase (EC 3.7.1.2). Genes: M752DRAFT_313684 (A0A370PPC3), M752DRAFT_208034 (A0A370PY50)
  4-fumarylacetoacetate + H2O = acetoacetate + fumarate + H(+) [RHEA:10244]

Not placed at a step:
Other members. Genes: M752DRAFT_308944 (A0A370P6R1), M752DRAFT_240402 (A0A370P7H2), M752DRAFT_289885 (A0A370PW13), M752DRAFT_208410 (A0A370PYW6)

Pathway: L-phenylalanine degradation (amino-acid degradation) in Aspergillus phoenicis ATCC 13157.
